Glycerophospholipid metabolism in Desulforhopalus singaporensis

Class: Membrane lipid metabolism. Proteins placed by automatic annotation (unreviewed entries).

Member: glycerol-3-phosphate dehydrogenase [NAD(P)(+)] (EC 1.1.1.94); glycerol-3-phosphate dehydrogenase (NAD(+)) (EC 1.1.1.8). Genes: gpsA (SAMN05660330_03962, A0A1H0VBG9)
  sn-glycerol 3-phosphate + NAD(+) = dihydroxyacetone phosphate + NADH + H(+) [RHEA:11092]
  sn-glycerol 3-phosphate + NADP(+) = dihydroxyacetone phosphate + NADPH + H(+) [RHEA:11096]
